Nitrogen metabolism - Pendulispora albinea
KEGG pathway palj00910
Organism: Pendulispora albinea (Prokaryotes > Bacteria > Myxococcota > Pendulispora)
Genes are placed on KEGG's reference pathway by orthology. The organism may not use every step.
Only part of this genome's gene assignments is listed here.
Class: Metabolism > Energy metabolism

[Assimilatory nitrate reduction, nitrate => ammonia (module M00531, complete in this genome)]
Step 1: Nitrate => Nitrite. Reaction R00791 or R00794 or R00796 or R00798.
Step 2: Nitrite => Ammonia. Ammonia + 3 NAD+ + 2 H2O <=> Nitrite + 3 NADH + 3 H+ (R00787, EC 1.7.1.4). Catalysed by nitrite reductase [NAD(P)H] large subunit: nirB (LZC94_33245). Alternatively: Ammonia + 3 NADP+ + 2 H2O <=> Nitrite + 3 NADPH + 3 H+ (R00789, EC 1.7.1.4). Catalysed by nitrite reductase [NAD(P)H] large subunit: nirB.

[Further reactions]
* L-Glutamine => L-Glutamate. 2 L-Glutamate + 2 Oxidized ferredoxin <=> L-Glutamine + 2-Oxoglutarate + 2 Reduced ferredoxin + 2 H+ (R00021, EC 1.4.7.1). Catalysed by glutamate synthase (ferredoxin): gltB (LZC94_40560).
* Nitrile => Ammonia. Nitrile + 2 H2O <=> Carboxylate + Ammonia (R00540, EC 3.5.5.1). Catalysed by nitrilase: LZC94_30165.

[Modules complete in this genome]
* Assimilatory nitrate reduction, nitrate => ammonia (M00531)
